CTP biosynthesis via salvage pathway in Caenorhabditis remanei

Class: Pyrimidine metabolism. Proteins placed by automatic annotation (unreviewed entries).

Sub-pathway: CTP from cytidine
Step 1 of 3: uridine/cytidine kinase (EC 2.7.1.48). Genes: FL82_03740 (A0A261ANK2)
  uridine + ATP = UMP + ADP + H(+) [RHEA:16825]
  cytidine + ATP = CMP + ADP + H(+) [RHEA:24674]
Step 1 of 3: uridine/cytidine kinase (EC 2.7.1.48). Genes: CRE_15579 (E3MT17)
  cytidine + ATP = CMP + ADP + H(+) [RHEA:24674]
  uridine + ATP = UMP + ADP + H(+) [RHEA:16825]
